Siroheme biosynthesis in Oryzomicrobium terrae

Class: Porphyrin-containing compound metabolism. Proteins placed by automatic annotation (unreviewed entries).

Other members. Genes: cysG (OTERR_21000, A0A5C1E9D1)
